Hydrogen sulfide biosynthesis in Gillisella taibaishanensis

Class: Sulfur metabolism. Proteins placed by automatic annotation (unreviewed entries).

Sub-pathway: sulfite from sulfate
Step 1 of 3: sulfate adenylyltransferase (EC 2.7.7.4). Genes: cysD (BJF91_23590, A0A1Q9AAV7)
  sulfate + ATP + H(+) = adenosine 5'-phosphosulfate + diphosphate [RHEA:18133]
Step 2 of 3: adenylyl-sulfate kinase (EC 2.7.1.25). Genes: cysC (BJF91_20860, A0A1Q9A4I6)
  adenosine 5'-phosphosulfate + ATP = 3'-phosphoadenylyl sulfate + ADP + H(+) [RHEA:24152]
